Pathway: Glycosylphosphatidylinositol (GPI)-anchor biosynthesis - Sylvia atricapilla (blackcap)
KEGG pathway sati00563
Organism: Sylvia atricapilla (blackcap) (Eukaryotes > Animals > Birds > Passeriformes)
Derived from the reference map by orthology, which does not show that the pathway is active here.
Only part of this genome's gene assignments is listed here.
Class: Metabolism > Glycan biosynthesis and metabolism

GPI-anchor remodeling (module M00983, complete in this genome):
1. C22970 => C22971. C22970 + H2O <=> C22971 + Hexadecanoic acid (R13398, EC 3.-.-.-). Catalysed by GPI inositol-deacylase: PGAP1 (136363376).
2. C22971 => C22963. C22971 + H2O <=> C22963 + Ethanolamine phosphate (R13399, EC 3.1.-.-). Catalysed by ethanolamine phosphate phosphodiesterase: MPPE1 (136367329).
3. C22963 => C22964. C22963 + H2O <=> C22964 + Unsaturated fatty acid (R13394, EC 3.1.1.-). Catalysed by post-GPI attachment to proteins factor 3: PGAP3 (136372147).
4. C22964 => C22965. C22964 + Stearoyl-CoA <=> C22965 + CoA (R13396, EC 2.3.1.-). Catalysed by post-GPI attachment to proteins factor 2: PGAP2 (136358256).

GPI-anchor biosynthesis, core oligosaccharide (module M00065, partly present):
1. 1-Phosphatidyl-D-myo-inositol => (GlcNAc)1 (Ino-P)1. UDP-N-acetyl-D-glucosamine + 1-Phosphatidyl-D-myo-inositol <=> UDP + G00143 (R05916, EC 2.4.1.198). Catalysed by phosphatidylinositol N-acetylglucosaminyltransferase subunit A: PIGA (136358070); phosphatidylinositol N-acetylglucosaminyltransferase subunit H: PIGH (136362650); phosphatidylinositol N-acetylglucosaminyltransferase subunit C: PIGC (136364772); phosphatidylinositol N-acetylglucosaminyltransferase subunit Q: PIGQ (136368065); phosphatidylinositol N-acetylglucosaminyltransferase subunit P: PIGP (136358217); dolichol phosphate-mannose biosynthesis regulatory protein: DPM2 (136369665); phosphatidylinositol N-acetylglucosaminyltransferase subunit Y: PIGY (136360592).
2. (GlcNAc)1 (Ino-P)1 => (GlcN)1 (Ino-P)1. G00143 + H2O <=> G00144 + Acetate (R05917, EC 3.5.1.89). Catalysed by N-acetylglucosaminylphosphatidylinositol deacetylase: PIGL (136370157).
3. (GlcN)1 (Ino-P)1 => (GlcN)1 (Ino(acyl)-P)1. Reaction R05918.
4. (GlcN)1 (Ino(acyl)-P)1 => (GlcN)1 (Ino(acyl)-P)1 (Man)1. Dolichyl phosphate D-mannose + G00145 <=> Dolichyl phosphate + G00146 (R05919, EC 2.4.1.-). Catalysed by GPI mannosyltransferase 1 subunit M: PIGM (136359224); GPI mannosyltransferase 1 subunit X: PIGX (136365567).
5. (GlcN)1 (Ino(acyl)-P)1 (Man)1 <=> (GlcN)1 (Ino(acyl)-P)1 (Man)2. G00146 + Dolichyl phosphate D-mannose <=> G13128 + Dolichyl phosphate (R12350, EC 2.4.1.-). Catalysed by GPI mannosyltransferase 2: PIGV (136371185).
6. (GlcN)1 (Ino(acyl)-P)1 (Man)2 <=> (GlcN)1 (Ino(acyl)-P)1 (Man)2 (EtN)1 (P)1. G13128 + Phosphatidylethanolamine <=> G00148 + 1,2-Diacyl-sn-glycerol (R12351, EC 2.7.-.-). Catalysed by GPI ethanolamine phosphate transferase 1: PIGN (136365553).
7. (GlcN)1 (Ino(acyl)-P)1 (Man)2 (EtN)1 (P)1 => (GlcN)1 (Ino(acyl)-P)1 (Man)3 (EtN)1 (P)1. Dolichyl phosphate D-mannose + G00148 <=> Dolichyl phosphate + G00149 (R05922, EC 2.4.1.-). Catalysed by GPI mannosyltransferase 3: PIGB (136366761).
8. (GlcN)1 (Ino(acyl)-P)1 (Man)3 (EtN)1 (P)1 => (GlcN)1 (Ino(acyl)-P)1 (Man)3 (EtN)2 (P)2. Phosphatidylethanolamine + G00149 <=> 1,2-Diacyl-sn-glycerol + G13044 (R08107, EC 2.7.-.-). Catalysed by GPI ethanolamine phosphate transferase 2/3 subunit F: PIGF (136359436); GPI ethanolamine phosphate transferase 3 subunit O: PIGO (136373490).
9. (GlcN)1 (Ino(acyl)-P)1 (Man)3 (EtN)2 (P)2 => (GlcN)1 (Ino(acyl)-P)1 (Man)3 (EtN)3 (P)3. Phosphatidylethanolamine + G13044 <=> 1,2-Diacyl-sn-glycerol + G13152 (R12702, EC 2.7.-.-). Catalysed by GPI ethanolamine phosphate transferase 2/3 subunit F: PIGF; ethanolamine phosphate transferase 2 subunit G: PIGG (136374083).

Further reactions:
* (GlcN)1 (Ino-P)1 => 6-(alpha-D-glucosaminyl)-1D-myo-inositol. G00144 + H2O <=> 6-(alpha-D-glucosaminyl)-1D-myo-inositol + Phosphatidate (R06623, EC 3.1.4.50). Catalysed by glycosylphosphatidylinositol phospholipase D: GPLD1 (136364147).
* Dolichyl phosphate D-mannose + (GlcN)1 (Ino(acyl)-P)1 (Man)3 (EtN)1 (P)1 => (GlcN)1 (Ino(acyl)-P)1 (Man)4 (EtN)1 (P)1. Dolichyl phosphate D-mannose + G00149 <=> Dolichyl phosphate + G00140 (R07129, EC 2.4.1.-). Catalysed by GPI mannosyltransferase 4: PIGZ (136365691).
* (GlcN)1 (Ino(acyl)-P)1 (Man)4 (EtN)1 (P)1 + Phosphatidylethanolamine => (GlcN)1 (Ino(acyl)-P)1 (Man)4 (EtN)2 (P)2. Phosphatidylethanolamine + G00140 <=> 1,2-Diacyl-sn-glycerol + G00141 (R05923, EC 2.7.-.-). Catalysed by GPI ethanolamine phosphate transferase 2/3 subunit F: PIGF; GPI ethanolamine phosphate transferase 3 subunit O: PIGO.
* (GlcN)1 (Ino(acyl)-P)1 (Man)4 (EtN)2 (P)2 + Phosphatidylethanolamine => (GlcN)1 (Ino(acyl)-P)1 (Man)4 (EtN)3 (P)3. Phosphatidylethanolamine + G00141 <=> 1,2-Diacyl-sn-glycerol + G00151 (R05924, EC 2.7.-.-). Catalysed by GPI ethanolamine phosphate transferase 2/3 subunit F: PIGF; ethanolamine phosphate transferase 2 subunit G: PIGG.
* C22972 => Hexadecanoic acid + C22966. C22972 + H2O <=> C22966 + Hexadecanoic acid (R12687, EC 3.-.-.-). Catalysed by GPI inositol-deacylase: PGAP1.
* C22966 => C22967. C22966 + H2O <=> C22967 + Unsaturated fatty acid (R13395, EC 3.1.1.-). Catalysed by post-GPI attachment to proteins factor 3: PGAP3.

Other genes on the map:
* PIGK (136364911): GPI-anchor transamidase subunit K [K05290]
* PIGS (136370100): GPI-anchor transamidase subunit S [K05291]
* PIGT (136368409): GPI-anchor transamidase subunit T [K05292]
* PIGU (136368349): GPI-anchor transamidase subunit U [K05293]

Modules complete in this genome:
* GPI-anchor remodeling (M00983)
